# Degradation of flavonoids - Caproicibacterium lactatifermentans
KEGG pathway clf00946
Organism: Caproicibacterium lactatifermentans (Prokaryotes > Bacteria > Clostridia > Caproicibacterium)
Derived from the reference map by orthology, which does not show that the pathway is active here.
Only part of this genome's gene assignments is listed here.
Class: Metabolism > Biosynthesis of other secondary metabolites

Reactions
- Daidzin => Daidzein. Daidzin + H2O <=> Daidzein + beta-D-Glucose (R13051, EC 3.2.1.21). Catalysed by beta-glucosidase: GJQ69_04265.
- Genistin => Genistein. Genistin + H2O <=> Genistein + beta-D-Glucose (R13052, EC 3.2.1.21). Catalysed by beta-glucosidase: GJQ69_04265.
- Isoquercitrin => Quercetin. Isoquercitrin + H2O <=> Quercetin + beta-D-Glucose (R13065, EC 3.2.1.21). Catalysed by beta-glucosidase: GJQ69_04265.
- Naringenin 7-O-beta-D-glucoside => Naringenin. Naringenin 7-O-beta-D-glucoside + H2O <=> Naringenin + beta-D-Glucose (R13081, EC 3.2.1.21). Catalysed by beta-glucosidase: GJQ69_04265.
